Siroheme biosynthesis in Zestomonas carbonaria

Class: Porphyrin-containing compound metabolism. Proteins placed by automatic annotation (unreviewed entries).

Sub-pathway: precorrin-2 from uroporphyrinogen III
Step 1 of 1: uroporphyrinogen-III C-methyltransferase (EC 2.1.1.107); precorrin-2 dehydrogenase (EC 1.3.1.76); sirohydrochlorin ferrochelatase (EC 4.99.1.4). Genes: cysG (PSEWESI4_03744, A0A7U7ERL3)
  uroporphyrinogen III + 2 S-adenosyl-L-methionine = precorrin-2 + 2 S-adenosyl-L-homocysteine + H(+) [RHEA:32459]
  precorrin-2 + NAD(+) = sirohydrochlorin + NADH + 2 H(+) [RHEA:15613]
  siroheme + 2 H(+) = sirohydrochlorin + Fe(2+) [RHEA:24360]

Not placed at a step:
Other members. Genes: sumT (PSEWESI4_04493, A0A7U7ESA8)
